Anthocyanin biosynthesis (pelargonidin 3-O-glucoside, cyanidin 3-O-glucoside)

Organism: Arabidopsis lyrata
Source: Plant Reactome R-ALY-1119440; GO: anthocyanin-containing compound biosynthetic process (GO:0009718)

Inferred computationally, by protein orthology, from the curated rice pathway; names of forms and residue numbers follow that pathway's proteins.

Parent pathway: Secondary metabolism

Steps (the source gives no order):

Step 1. leucopelargonidin+alpha-ketoglutarate+O2->pelargonidin+succinate+CO2+H2O
leucopelargonidin + 2OG + O2 => pelargonidin + SUCCA + CO2 + H2O
Location: cytosol
Where:
  leucopelargonidin = cis-3,4-leucopelargonidin
  2OG = 2-oxoglutarate(2-)
  pelargonidin = pelargonidin chloride
  SUCCA = succinate(2-)

Step 2. Leucocyanidin oxygenase
leucocyanidin + 2OG + O2 => cyanidin + SUCCA + CO2 + H2O
Location: cytosol
Enzyme or catalyst: LOC9305872, 2-oxoglutarate-dependent dioxygenase activity (EC 1.14.11)
Where:
  cyanidin = cyanidin cation

Participating genes (1): LOC9305872